Glycolysis in Candidatus Nitrosocaldus cavascurensis

Class: Carbohydrate degradation. Proteins placed by automatic annotation (unreviewed entries).

Sub-pathway: D-glyceraldehyde 3-phosphate from glycerone phosphate
Step 1 of 1: triose-phosphate isomerase (EC 5.3.1.1). Genes: tpiA (NCAV_0799, A0A2K5AQR0)
  D-glyceraldehyde 3-phosphate = dihydroxyacetone phosphate [RHEA:18585]

Sub-pathway: pyruvate from D-glyceraldehyde 3-phosphate
Step 2 of 5: phosphoglycerate kinase (EC 2.7.2.3). Genes: pgk (NCAV_0229, A0A2K5AP82)
  (2R)-3-phosphoglycerate + ATP = (2R)-3-phospho-glyceroyl phosphate + ADP [RHEA:14801]
Step 4 of 5: phosphopyruvate hydratase (EC 4.2.1.11). Genes: eno (NCAV_1513, A0A2K5AST2)
  (2R)-2-phosphoglycerate = phosphoenolpyruvate + H2O [RHEA:10164]
